Organism: Cylindrospermum stagnale PCC 7417. Proteins placed by automatic annotation (unreviewed entries).

Sub-pathway: L-ectoine from L-aspartate 4-semialdehyde
Step 1 of 3: diaminobutyrate--2-oxoglutarate transaminase (EC 2.6.1.76). Genes: Cylst_1528 (K9WWA5)
  L-2,4-diaminobutanoate + 2-oxoglutarate = L-aspartate 4-semialdehyde + L-glutamate [RHEA:11160]

Pathway: ectoine biosynthesis (amine and polyamine biosynthesis) in Cylindrospermum stagnale PCC 7417.
